A KEGG organism pathway
Organism: Luteolibacter luteus (Prokaryotes > Bacteria > Verrucomicrobiota > Luteolibacter)
Derived from the reference map by orthology, which does not show that the pathway is active here.

Reactions
- Acetyl-CoA <=> Acetoacetyl-CoA. 2 Acetyl-CoA <=> CoA + Acetoacetyl-CoA (R00238, EC 2.3.1.9). Catalysed by acetyl-CoA C-acetyltransferase: HHL09_18730.
- Succinate semialdehyde => Succinate. Succinate semialdehyde + NAD+ + H2O <=> Succinate + NADH + H+ (R00713, EC 1.2.1.16). Catalysed by succinate-semialdehyde dehydrogenase / glutarate-semialdehyde dehydrogenase: HHL09_11605.
- Succinate semialdehyde => Succinate. Succinate semialdehyde + NADP+ + H2O <=> Succinate + NADPH + H+ (R00714, EC 1.2.1.16, 1.2.1.79). Catalysed by succinate-semialdehyde dehydrogenase / glutarate-semialdehyde dehydrogenase: HHL09_11605.
- Succinate <=> Fumarate. Quinone + Succinate <=> Hydroquinone + Fumarate (R02164, EC 1.3.5.1). Catalysed by succinate dehydrogenase flavoprotein subunit: HHL09_22350; succinate dehydrogenase iron-sulfur subunit: HHL09_21650; succinate dehydrogenase cytochrome b subunit: HHL09_22355.
- Pyruvate => (S)-2-Acetolactate. (S)-2-Acetolactate + CO2 <=> 2 Pyruvate (R00226, EC 2.2.1.6). Catalysed by acetolactate synthase I/II/III large subunit: ilvB (HHL09_02510); acetolactate synthase I/III small subunit: ilvN (HHL09_02520).
- Crotonoyl-CoA => Butanoyl-CoA. Butanoyl-CoA + NAD+ <=> Crotonoyl-CoA + NADH + H+ (R01171, EC 1.3.1.44). Catalysed by enoyl-[acyl-carrier protein] reductase / trans-2-enoyl-CoA reductase (NAD+): HHL09_22525.
- Crotonoyl-CoA <=> (S)-3-Hydroxybutanoyl-CoA. (S)-3-Hydroxybutanoyl-CoA <=> Crotonoyl-CoA + H2O (R03026, EC 4.2.1.17). Catalysed by 3-hydroxyacyl-CoA dehydrogenase / enoyl-CoA hydratase / 3-hydroxybutyryl-CoA epimerase: HHL09_18725.
- (S)-3-Hydroxybutanoyl-CoA <=> Acetoacetyl-CoA. (S)-3-Hydroxybutanoyl-CoA + NAD+ <=> Acetoacetyl-CoA + NADH + H+ (R01975, EC 1.1.1.35). Catalysed by 3-hydroxyacyl-CoA dehydrogenase / enoyl-CoA hydratase / 3-hydroxybutyryl-CoA epimerase: HHL09_18725.
- (S)-3-Hydroxybutanoyl-CoA <=> (R)-3-Hydroxybutanoyl-CoA (R03276, EC 5.1.2.3). Catalysed by 3-hydroxyacyl-CoA dehydrogenase / enoyl-CoA hydratase / 3-hydroxybutyryl-CoA epimerase: HHL09_18725.

The pathway described above: Butanoate metabolism - Luteolibacter luteus
KEGG pathway luo00650
Class: Metabolism > Carbohydrate metabolism
